# Phytohormone action > jasmonic acid > biosynthesis > OPC-8:CoA synthetase (ACS)

Organism: Amborella trichopoda
Source: MapMan bin assignment (PLAZA 5.0)

Genes assigned to this bin (2):
- ATR0661G158
- ATR0661G210

Identifier: 11.7.1.7
Parent bin: Phytohormone action > jasmonic acid > biosynthesis
